Murein Recycling in Halomonas cupida DSM 4740
Subsystem of EMBL GEMs Halomonas cupida DSM 4740, a genome-scale metabolic model of Halomonas cupida DSM 4740. It holds 31 reactions and 25 genes.
The model file names no subsystems; reactions are grouped by the subsystem or pathway that their identifiers have in BiGG, VMH, KEGG or MetaCyc, so a group may be only a fragment of its pathway.

1. D-alanine-D-alanine dipeptidase, EC 3.4.13.22
   D-Alanyl-D-alanine + H2O -> 2 D-Alanine  (cytosol)
   Genes: WP_073436718.1

2. L-alanyl-gamma-glutamate epimerase, EC 5.1.1.20
   L-alanine-D-glutamate <-> L-alanine-L-glutamate  (cytosol)

3. L-alanyl-gamma-L-glutamate peptidase, EC 3.4.13.18
   L-alanine-L-glutamate + H2O -> L-Alanine + L-Glutamate  (cytosol)
   Genes: WP_073434433.1

4. Murein D,D-endopeptidase (murein5px4p) (periplasm)
   H2O + Two disacharide linked murein units, pentapeptide crosslinked tetrapeptide (A2pm->D-ala) (middle of chain) -> Two linked disacharide pentapeptide and tetrapeptide murein units (uncrosslinked, middle of chain)  (periplasm)
   Genes: WP_073434458.1

5. Murein D,D-endopeptidase (murein4px4px4p) (periplasm)
   H2O + Three disacharide linked murein units (tetrapeptide crosslinked tetrapeptide (A2pm->D-ala) & tetrapeptide corsslinked tetrapeptide (A2pm->D-ala)) (middle of chain) -> Three disacharide linked murein units (tetrapeptide crosslinked tetrapeptide (A2pm->D-ala), one uncrosslinked tetrapaptide) (middle of chain)  (periplasm)
   Genes: WP_073434458.1

6. Murein lytic transglycosylase (murein4px4p4p) (periplasm)
   Three disacharide linked murein units (tetrapeptide crosslinked tetrapeptide (A2pm->D-ala), one uncrosslinked tetrapaptide) (middle of chain) -> N-Acetyl-D-glucosamine(anhydrous)N-Acetylmuramyl-tetrapeptide + Two disacharide linked murein units, tetrapeptide corsslinked tetrapeptide (A2pm->D-ala) (middle of chain)  (periplasm)
   Genes: WP_073434005.1 or WP_073435552.1 or WP_073435696.1 or WP_073436223.1

7. N-Acetyl-D-glucosamine(anhydrous)N-Acetylmuramyl-tetrapeptide amidase (periplasm)
   N-Acetyl-D-glucosamine(anhydrous)N-Acetylmuramyl-tetrapeptide + H2O -> L-alanine-D-glutamate-meso-2,6-diaminoheptanedioate-D-alanine + N-Acetyl-D-glucosamine(anhydrous)N-Acetylmuramic acid  (periplasm)
   Genes: WP_084541832.1

8. Tetrapeptide (LalaDgluMdapDala) transport via ABC system (periplasm)
   ATP [cytosol] + H2O [cytosol] + L-alanine-D-glutamate-meso-2,6-diaminoheptanedioate-D-alanine [periplasm] -> L-alanine-D-glutamate-meso-2,6-diaminoheptanedioate-D-alanine [cytosol] + ADP [cytosol] + H+ [cytosol] + Phosphate [cytosol]
   Genes: WP_073433685.1 and WP_073436995.1 and WP_073436996.1 and WP_073436997.1 and WP_084542006.1

9. UDP-N-acetylmuramate:L-alanyl-gamma-D-glutamyl-meso-diaminopimelate-D-alanine ligase
   L-alanine-D-glutamate-meso-2,6-diaminoheptanedioate-D-alanine + ATP + UDP-N-acetylmuramate -> ADP + H+ + Phosphate + UDP-N-acetylmuramoyl-L-alanyl-D-gamma-glutamyl-meso-2,6-diaminopimelate-D-alanine  (cytosol)
   Genes: WP_073435708.1

10. UDP-N-acetylmuramoyl-L-alanyl-D-gamma-glutamyl-meso-2,6-diaminopimelate-D-alanine L,D-carboxypeptidase
   H2O + UDP-N-acetylmuramoyl-L-alanyl-D-gamma-glutamyl-meso-2,6-diaminopimelate-D-alanine -> D-Alanine + UDP-N-acetylmuramoyl-L-alanyl-D-gamma-glutamyl-meso-2,6-diaminopimelate  (cytosol)

11. GlcNAc-anhMurNAc transport in via proton symport (periplasm)
   N-Acetyl-D-glucosamine(anhydrous)N-Acetylmuramic acid [periplasm] + H+ [periplasm] -> N-Acetyl-D-glucosamine(anhydrous)N-Acetylmuramic acid [cytosol] + H+ [cytosol]
   Genes: WP_073433343.1

12. N-Acetyl-D-glucosamine(anhydrous)N-Acetylmuramyl beta -1,4-N-acetylglucosaminidase
   N-Acetyl-D-glucosamine(anhydrous)N-Acetylmuramic acid + H2O -> N-Acetyl-D-glucosamine + 1,6-anhydrous-N-Acetylmuramate  (cytosol)
   Genes: WP_073437273.1

13. N-acetylglucosamine kinase, EC 2.7.1.59
   N-Acetyl-D-glucosamine + ATP -> N-Acetyl-D-glucosamine 6-phosphate + ADP + H+  (cytosol)

14. 1,6-anhydrous-N-Acetylmuramate kinase
   1,6-anhydrous-N-Acetylmuramate + ATP + H2O -> N-acetylmuramate 6-phosphate + ADP + H+  (cytosol)
   Genes: WP_073435122.1

15. GlcNAc-anhMurNAc tetrapeptide transport in via proton symport (periplasm)
   N-Acetyl-D-glucosamine(anhydrous)N-Acetylmuramyl-tetrapeptide [periplasm] + H+ [periplasm] -> N-Acetyl-D-glucosamine(anhydrous)N-Acetylmuramyl-tetrapeptide [cytosol] + H+ [cytosol]
   Genes: WP_073433343.1

16. N-Acetyl-D-glucosamine(anhydrous)N-Acetylmuramyl-tetrapeptide amidase
   N-Acetyl-D-glucosamine(anhydrous)N-Acetylmuramyl-tetrapeptide + H2O -> L-alanine-D-glutamate-meso-2,6-diaminoheptanedioate-D-alanine + N-Acetyl-D-glucosamine(anhydrous)N-Acetylmuramic acid  (cytosol)
   Genes: WP_073435532.1

17. N-Acetyl-D-glucosamine(anhydrous)N-Acetylmuramyl-tetrapeptide beta -1,4-N-acetylglucosaminidase
   N-Acetyl-D-glucosamine(anhydrous)N-Acetylmuramyl-tetrapeptide + H2O -> N-Acetyl-D-glucosamine + 1,6-anhydrous-N-Acetylmuramyl-tetrapeptide  (cytosol)
   Genes: WP_073437273.1

18. Anhydrous-N-Acetylmuramyl-tetrapeptide amidase
   1,6-anhydrous-N-Acetylmuramyl-tetrapeptide + H2O -> L-alanine-D-glutamate-meso-2,6-diaminoheptanedioate-D-alanine + 1,6-anhydrous-N-Acetylmuramate  (cytosol)
   Genes: WP_073435532.1

19. Murein D,D-endopeptidase (murein4px4p) (periplasm)
   H2O + Two disacharide linked murein units, tetrapeptide corsslinked tetrapeptide (A2pm->D-ala) (middle of chain) -> Two linked disacharide tetrapeptide murein units (uncrosslinked, middle of chain)  (periplasm)
   Genes: WP_073434458.1

20. Murein lytic transglycosylase (murein4p4p) (periplasm)
   Two linked disacharide tetrapeptide murein units (uncrosslinked, middle of chain) -> 2 N-Acetyl-D-glucosamine(anhydrous)N-Acetylmuramyl-tetrapeptide  (periplasm)
   Genes: WP_073434005.1 or WP_073435552.1 or WP_073435696.1 or WP_073436223.1

21. Murein L,D-endopeptidase (murein3px3p) (periplasm)
   H2O + Two disacharide linked murein units, tripeptide crosslinked tripeptide (A2pm->A2pm) (middle of chain) -> Two linked disacharide tripeptide murein units (uncrosslinked, middle of chain)  (periplasm)
   Genes: WP_073433292.1 or WP_073433936.1 or WP_073435460.1 or WP_073436333.1 or WP_073436428.1 or WP_084541829.1

22. Murein lytic transglycosylase (murein3p3p) (periplasm)
   Two linked disacharide tripeptide murein units (uncrosslinked, middle of chain) -> 2 N-Acetyl-D-glucosamine(anhydrous)N-Acetylmuramyl-tripeptide  (periplasm)
   Genes: WP_073434005.1 or WP_073435552.1 or WP_073435696.1 or WP_073436223.1

23. N-Acetyl-D-glucosamine(anhydrous)N-Acetylmuramyl-tripeptide amidase (periplasm)
   N-Acetyl-D-glucosamine(anhydrous)N-Acetylmuramyl-tripeptide + H2O -> L-alanine-D-glutamate-meso-2,6-diaminoheptanedioate + N-Acetyl-D-glucosamine(anhydrous)N-Acetylmuramic acid  (periplasm)
   Genes: WP_084541832.1

24. Tripeptide (LalaDgluMdap) transport via ABC system (periplasm)
   ATP [cytosol] + H2O [cytosol] + L-alanine-D-glutamate-meso-2,6-diaminoheptanedioate [periplasm] -> L-alanine-D-glutamate-meso-2,6-diaminoheptanedioate [cytosol] + ADP [cytosol] + H+ [cytosol] + Phosphate [cytosol]
   Genes: WP_073433685.1 and WP_073436995.1 and WP_073436996.1 and WP_073437061.1 and WP_084542006.1

25. UDP-N-acetylmuramate:L-alanyl-gamma-D-glutamyl-meso-diaminopimelate ligase
   L-alanine-D-glutamate-meso-2,6-diaminoheptanedioate + ATP + UDP-N-acetylmuramate -> ADP + H+ + Phosphate + UDP-N-acetylmuramoyl-L-alanyl-D-gamma-glutamyl-meso-2,6-diaminopimelate  (cytosol)
   Genes: WP_073435708.1

26. GlcNAc-anhMurNAc tripeptide transport in via proton symport (periplasm)
   N-Acetyl-D-glucosamine(anhydrous)N-Acetylmuramyl-tripeptide [periplasm] + H+ [periplasm] -> N-Acetyl-D-glucosamine(anhydrous)N-Acetylmuramyl-tripeptide [cytosol] + H+ [cytosol]
   Genes: WP_073433343.1

27. N-Acetyl-D-glucosamine(anhydrous)N-Acetylmuramyl-tripeptide amidase
   N-Acetyl-D-glucosamine(anhydrous)N-Acetylmuramyl-tripeptide + H2O -> L-alanine-D-glutamate-meso-2,6-diaminoheptanedioate + N-Acetyl-D-glucosamine(anhydrous)N-Acetylmuramic acid  (cytosol)
   Genes: WP_073435532.1

28. N-Acetyl-D-glucosamine(anhydrous)N-Acetylmuramyl-tripeptide beta -1,4-N-acetylglucosaminidase
   N-Acetyl-D-glucosamine(anhydrous)N-Acetylmuramyl-tripeptide + H2O -> N-Acetyl-D-glucosamine + 1,6-anhydrous-N-Acetylmuramyl-tripeptide  (cytosol)
   Genes: WP_073437273.1

29. Anhydrous-N-Acetylmuramyl-tripeptide amidase
   1,6-anhydrous-N-Acetylmuramyl-tripeptide + H2O -> L-alanine-D-glutamate-meso-2,6-diaminoheptanedioate + 1,6-anhydrous-N-Acetylmuramate  (cytosol)
   Genes: WP_073435532.1

30. Murein L,D-endopeptidase (murein5px3p) (periplasm)
   H2O + Two disacharide linked murein units, pentapeptide corsslinked tripeptide (A2pm->A2pm) (middle of chain) -> Two linked disacharide pentapeptide and tripeptide murein units (uncrosslinked, middle of chain)  (periplasm)
   Genes: WP_073433292.1 or WP_073433936.1 or WP_073435460.1 or WP_073436333.1 or WP_073436428.1 or WP_084541829.1

31. Murein lytic transglycosylase (murein4p3p) (periplasm)
   Two linked disacharide tetrapeptide and tripeptide murein units (uncrosslinked, middle of chain) -> N-Acetyl-D-glucosamine(anhydrous)N-Acetylmuramyl-tripeptide + N-Acetyl-D-glucosamine(anhydrous)N-Acetylmuramyl-tetrapeptide  (periplasm)
   Genes: WP_073434005.1 or WP_073435552.1 or WP_073435696.1 or WP_073436223.1